A KEGG organism pathway
Organism: Martelella sp. AD-3 (Prokaryotes > Bacteria > Alphaproteobacteria > Martelella)
The steps and any description are KEGG's general ones. This genome's genes are matched to them by orthology.

[Reactions]
  Biphenyl => cis-2,3-Dihydro-2,3-dihydroxybiphenyl. Biphenyl + Oxygen + NADH + H+ <=> cis-2,3-Dihydro-2,3-dihydroxybiphenyl + NAD+ (R05263, EC 1.14.12.18). Catalysed by biphenyl 2,3-dioxygenase subunit alpha: AZF01_18230; biphenyl 2,3-dioxygenase subunit beta: AZF01_18225; biphenyl 2,3-dioxygenase ferredoxin component: AZF01_18220.
  Biphenyl => cis-2,3-Dihydro-2,3-dihydroxybiphenyl. Biphenyl + Oxygen + NADPH + H+ <=> cis-2,3-Dihydro-2,3-dihydroxybiphenyl + NADP+ (R05264, EC 1.14.12.18). Catalysed by biphenyl 2,3-dioxygenase subunit alpha: AZF01_18230; biphenyl 2,3-dioxygenase subunit beta: AZF01_18225; biphenyl 2,3-dioxygenase ferredoxin component: AZF01_18220.
  cis-2,3-Dihydro-2,3-dihydroxybiphenyl => Biphenyl-2,3-diol. cis-2,3-Dihydro-2,3-dihydroxybiphenyl + NAD+ <=> Biphenyl-2,3-diol + NADH + H+ (R05239, EC 1.3.1.56). Catalysed by cis-2,3-dihydrobiphenyl-2,3-diol dehydrogenase: AZF01_18215.
  4-Chlorobiphenyl => cis-2,3-Dihydro-2,3-dihydroxy-4'-chlorobiphenyl. 4-Chlorobiphenyl + Oxygen + NADH + H+ <=> cis-2,3-Dihydro-2,3-dihydroxy-4'-chlorobiphenyl + NAD+ (R05261, EC 1.14.12.18). Catalysed by biphenyl 2,3-dioxygenase subunit alpha: AZF01_18230; biphenyl 2,3-dioxygenase subunit beta: AZF01_18225; biphenyl 2,3-dioxygenase ferredoxin component: AZF01_18220.
  4-Chlorobiphenyl => cis-2,3-Dihydro-2,3-dihydroxy-4'-chlorobiphenyl. 4-Chlorobiphenyl + Oxygen + NADPH + H+ <=> cis-2,3-Dihydro-2,3-dihydroxy-4'-chlorobiphenyl + NADP+ (R05262, EC 1.14.12.18). Catalysed by biphenyl 2,3-dioxygenase subunit alpha: AZF01_18230; biphenyl 2,3-dioxygenase subunit beta: AZF01_18225; biphenyl 2,3-dioxygenase ferredoxin component: AZF01_18220.
  cis-2,3-Dihydro-2,3-dihydroxy-4'-chlorobiphenyl => 2,3-Dihydroxy-4'-chlorobiphenyl. cis-2,3-Dihydro-2,3-dihydroxy-4'-chlorobiphenyl + NAD+ <=> 2,3-Dihydroxy-4'-chlorobiphenyl + NADH + H+ (R05241, EC 1.3.1.56). Catalysed by cis-2,3-dihydrobiphenyl-2,3-diol dehydrogenase: AZF01_18215.
  2-Hydroxy-2,4-pentadienoate => 4-Hydroxy-2-oxopentanoate. 2-Hydroxy-2,4-pentadienoate + H2O <=> 4-Hydroxy-2-oxopentanoate (R02601, EC 4.2.1.80). Catalysed by 2-keto-4-pentenoate hydratase: AZF01_08285.
  4-Hydroxy-2-oxopentanoate => Pyruvate + Acetaldehyde. Acetaldehyde + Pyruvate <=> 4-Hydroxy-2-oxopentanoate (R00750, EC 4.1.3.39). Catalysed by 4-hydroxy 2-oxovalerate aldolase: AZF01_08275.
  Acetaldehyde => Acetyl-CoA. Acetaldehyde + CoA + NAD+ <=> Acetyl-CoA + NADH + H+ (R00228, EC 1.2.1.10). Catalysed by acetaldehyde dehydrogenase: AZF01_08280.
  1,1-Dichloro-2,2-bis(4-chlorophenyl)ethylene => cis-3-[2,2-Dichloro-1-(4-chlorophenyl)vinyl]-6-chlorocyclohexa-3,5-diene-1,2-diol. 1,1-Dichloro-2,2-bis(4-chlorophenyl)ethylene + NADH + H+ + Oxygen <=> cis-3-[2,2-Dichloro-1-(4-chlorophenyl)vinyl]-6-chlorocyclohexa-3,5-diene-1,2-diol + NAD+ (R05475, EC 1.14.12.-). Catalysed by biphenyl 2,3-dioxygenase subunit alpha: AZF01_18230; biphenyl 2,3-dioxygenase subunit beta: AZF01_18225; biphenyl 2,3-dioxygenase ferredoxin component: AZF01_18220.
  2-Hydroxymuconate <=> gamma-Oxalocrotonate (R03966, EC 5.3.2.6). Catalysed by 4-oxalocrotonate tautomerase: AZF01_15200, AZF01_08265.
  gamma-Oxalocrotonate => 2-Hydroxy-2,4-pentadienoate. gamma-Oxalocrotonate <=> 2-Hydroxy-2,4-pentadienoate + CO2 (R02602, EC 4.1.1.77). Catalysed by 2-oxo-3-hexenedioate decarboxylase: AZF01_08270, AZF01_21095.

The pathway described above: Dioxin degradation - Martelella sp. AD-3
KEGG pathway maad00621
Class: Metabolism > Xenobiotics biodegradation and metabolism
